# Lipid metabolism > sphingolipid biosynthesis > glycosylinositol phosphorylceramide (GIPC) biosynthesis > GIPC N-acetylglucosamine transferase (GINT1)

Organism: Physcomitrium patens
Source: MapMan bin assignment (PLAZA 5.0)

Genes assigned to this bin (3):
- LOC112282422 (glucosamine inositolphosphorylceramide transferase 1)
- LOC112283581 (glucosamine inositolphosphorylceramide transferase 1)
- LOC112293508 (glucosamine inositolphosphorylceramide transferase 1)

Identifier: 5.4.14.4
Parent bin: Lipid metabolism > sphingolipid biosynthesis > glycosylinositol phosphorylceramide (GIPC) biosynthesis
